Organism: Cryptococcus neoformans H99. Proteins placed by automatic annotation (unreviewed entries).

Sub-pathway: L-threonine from L-aspartate
Step 2 of 5: aspartate-semialdehyde dehydrogenase (EC 1.2.1.11). Genes: CNAG_00256 (J9VIJ6)
  L-aspartate 4-semialdehyde + phosphate + NADP(+) = 4-phospho-L-aspartate + NADPH + H(+) [RHEA:24284]
Step 3 of 5: homoserine dehydrogenase (EC 1.1.1.3). Genes: CNAG_04776 (J9VVM7)
  L-homoserine + NADP(+) = L-aspartate 4-semialdehyde + NADPH + H(+) [RHEA:15761]

Pathway: L-threonine biosynthesis (amino-acid biosynthesis) in Cryptococcus neoformans H99.
